A KEGG organism pathway
Organism: Myroides odoratimimus (Prokaryotes > Bacteria > Bacteroidota > Myroides)
Genes are placed on KEGG's reference pathway by orthology. The organism may not use every step.

Reaction sequence 1
(1) D-Fructose 6-phosphate <=> D-Mannose 6-phosphate. D-Mannose 6-phosphate <=> D-Fructose 6-phosphate (R00772, EC 5.3.1.8). Catalysed by mannose-6-phosphate isomerase: AS202_01385.
(2) D-Mannose 6-phosphate <=> D-Mannose 1-phosphate (R01818, EC 5.4.2.8). Catalysed by phosphomannomutase: AS202_16485.
(3) D-Mannose 1-phosphate <=> GDP-mannose. GTP + D-Mannose 1-phosphate <=> Diphosphate + GDP-mannose (R00885, EC 2.7.7.13). Catalysed by mannose-1-phosphate guanylyltransferase: AS202_02775.

Reaction sequence 2 (genes listed for only part of it)
(1) D-Fructose 6-phosphate => D-Glucosamine 6-phosphate. L-Glutamine + D-Fructose 6-phosphate <=> L-Glutamate + D-Glucosamine 6-phosphate (R00768, EC 2.6.1.16). Catalysed by glutamine---fructose-6-phosphate transaminase (isomerizing): AS202_06190.
(2) D-Glucosamine 6-phosphate <=> alpha-D-Glucosamine 1-phosphate. Reaction R02060. No gene is listed for this step.
(3) alpha-D-Glucosamine 1-phosphate => N-Acetyl-alpha-D-glucosamine 1-phosphate. Reaction R05332. No gene is listed for this step.
(4) N-Acetyl-alpha-D-glucosamine 1-phosphate => UDP-N-acetyl-alpha-D-glucosamine. Reaction R00416. No gene is listed for this step.
(5) UDP-N-acetyl-alpha-D-glucosamine => UDP-N-acetyl-3-(1-carboxyvinyl)-D-glucosamine. Phosphoenolpyruvate + UDP-N-acetyl-alpha-D-glucosamine <=> UDP-N-acetyl-3-(1-carboxyvinyl)-D-glucosamine + Orthophosphate (R00660, EC 2.5.1.7). Catalysed by UDP-N-acetylglucosamine 1-carboxyvinyltransferase: AS202_09835.
(6) UDP-N-acetyl-3-(1-carboxyvinyl)-D-glucosamine => UDP-N-acetylmuramate. UDP-N-acetylmuramate + NAD+ <=> UDP-N-acetyl-3-(1-carboxyvinyl)-D-glucosamine + NADH + H+ (R03191, EC 1.3.1.98). Catalysed by UDP-N-acetylmuramate dehydrogenase: AS202_01755. Alternatively: UDP-N-acetylmuramate + NADP+ <=> UDP-N-acetyl-3-(1-carboxyvinyl)-D-glucosamine + NADPH + H+ (R03192, EC 1.3.1.98). Catalysed by UDP-N-acetylmuramate dehydrogenase: AS202_01755.

Further reactions
  1,6-Anhydro-N-acetyl-beta-muramate => N-Acetylmuramic acid 6-phosphate. ATP + 1,6-Anhydro-N-acetyl-beta-muramate + H2O <=> ADP + N-Acetylmuramic acid 6-phosphate (R12755, EC 2.7.1.170). Catalysed by anhydro-N-acetylmuramic acid kinase: AS202_00370.
  alpha-D-Glucose 6-phosphate <=> D-Glucose 1-phosphate. D-Glucose 1-phosphate <=> alpha-D-Glucose 6-phosphate (R00959, EC 5.4.2.2). Catalysed by phosphoglucomutase: AS202_00525.
  UDP-glucose => UDP-glucuronate. UDP-glucose + H2O + 2 NAD+ <=> UDP-glucuronate + 2 NADH + 2 H+ (R00286, EC 1.1.1.22). Catalysed by UDPglucose 6-dehydrogenase: AS202_18625, AS202_18265.
  UDP-glucose <=> UDP-alpha-D-galactose (R00291, EC 5.1.3.2). Catalysed by UDP-glucose 4-epimerase: AS202_18690, AS202_18725, AS202_12560.
  D-Glucosamine 6-phosphate => D-Fructose 6-phosphate. D-Glucosamine 6-phosphate + H2O <=> D-Fructose 6-phosphate + Ammonia (R00765, EC 3.5.99.6). Catalysed by glucosamine-6-phosphate deaminase: AS202_18720.
  UDP-N-acetyl-alpha-D-glucosamine <=> UDP-N-acetyl-D-mannosamine (R00420, EC 5.1.3.14). Catalysed by UDP-N-acetylglucosamine 2-epimerase (non-hydrolysing): AS202_18645.
  N-Acetylmuramic acid 6-phosphate <=> N-Acetyl-D-glucosamine 6-phosphate. (R)-Lactate + N-Acetyl-D-glucosamine 6-phosphate <=> N-Acetylmuramic acid 6-phosphate + H2O (R08555, EC 4.2.1.126). Catalysed by N-acetylmuramic acid 6-phosphate etherase: AS202_16335.
  alpha-D-Glucose 6-phosphate <=> beta-D-Fructose 6-phosphate (R02740, EC 5.3.1.9). Catalysed by glucose-6-phosphate isomerase: pgi (AS202_06345).
  alpha-D-Glucose 6-phosphate <=> D-Fructose 6-phosphate (R13199, EC 5.3.1.9). Catalysed by glucose-6-phosphate isomerase: pgi.
  D-Fructose => D-Fructose 6-phosphate. ATP + D-Fructose <=> ADP + D-Fructose 6-phosphate (R00760, EC 2.7.1.4). Catalysed by fructokinase: AS202_06525.

Other genes on the map
  AS202_18615: Vi polysaccharide biosynthesis protein VipA/TviB [K02474; EC 1.1.1.136, 1.1.1.-]
  AS202_12440: transcriptional regulator [K13017; EC 2.6.1.98]
  AS202_08620: transcriptional regulator [K13017; EC 2.6.1.98]

Compounds on the reference map, across all species
UDP-glucose; D-Glucose; UDP-N-acetyl-alpha-D-glucosamine; UDP-alpha-D-galactose; D-Fructose 6-phosphate; D-Fructose; GDP-mannose; D-Glucose 1-phosphate; CMP-N-acetylneuraminate; N-Acetyl-D-glucosamine; D-Mannose; UDP-glucuronate; D-Xylose; UDP-D-xylose; D-Glucuronate; UDP-N-acetyl-D-galactosamine; D-Arabinose; L-Arabinose; alpha-D-Glucose; N-Acetylneuraminate; D-Mannose 6-phosphate; GDP-L-fucose; D-Glucosamine; D-Galacturonate; D-Glucosamine 6-phosphate; N-Acetyl-D-glucosamine 6-phosphate; GDP-glucose; alpha-D-Galactose 1-phosphate; Chitin; ADP-glucose; CDP-glucose; UDP-D-galacturonate; D-Mannose 1-phosphate; N-Acetyl-D-mannosamine; alpha-D-Glucose 6-phosphate; Pectin; Chitosan; UDP-L-arabinose; GDP-D-mannuronate; alpha-D-Galactose; Ferricytochrome b5; Ferrocytochrome b5; L-Fucose; UDP-N-acetylmuramate; N-Acetyl-D-galactosamine; UDP-N-acetyl-D-mannosamine; CDP-4-dehydro-6-deoxy-D-glucose; GDP-4-dehydro-6-deoxy-D-mannose; UDP-apiose; Chitobiose; CDP-abequose; UDP-L-rhamnose; GDP-L-galactose; 1,4-beta-D-Xylan; Arabinan; N-Acetylmuramate; GDP-6-deoxy-D-talose; L-Fucose 1-phosphate; GDP-6-deoxy-D-mannose; N-Glycoloyl-neuraminate; CDP-3,6-dideoxy-D-glucose; CDP-3,6-dideoxy-D-mannose; CMP-N-glycoloylneuraminate; UDP-alpha-D-galactofuranose; beta-L-Arabinose 1-phosphate; 1-Phospho-alpha-D-galacturonate; UDP-4-dehydro-6-deoxy-D-glucose; N-Acetyl-D-mannosamine 6-phosphate; CDP-4-dehydro-3,6-dideoxy-D-glucose; N-Acetyl-alpha-D-glucosamine 1-phosphate; UDP-N-acetyl-2-amino-2-deoxy-D-glucuronate; UDP-2-acetamido-4-dehydro-2,6-dideoxyglucose; UDP-2-acetamido-4-amino-2,4,6-trideoxy-alpha-D-glucose; UDP-N-acetyl-3-(1-carboxyvinyl)-D-glucosamine; D-Glucuronate 1-phosphate; D-Glucosaminide; alpha-D-Glucosamine 1-phosphate; UDP-N-acetyl-D-mannosaminouronate; N-Acetylneuraminate 9-phosphate; D-Galactosamine 6-phosphate; UDP-6-sulfoquinovose; UDP-N-acetyl-D-galactosaminuronic acid; GDP-L-gulose; UDP-L-Ara4N; UDP-L-Ara4FN; UDP-L-Ara4O; Undecaprenyl phosphate alpha-L-Ara4FN; Undecaprenyl phosphate alpha-L-Ara4N; alpha-D-Arabinopyranose 1-phosphate; N-Acetylmuramic acid 6-phosphate; GDP-D-arabinopyranose; CDP-4-dehydro-3,6-dideoxy-D-glucose epimer; CDP-ascarylose; UDP-4-keto-rhamnose; N-Acetyl-alpha-D-galactosamine 1-phosphate; UDP-L-arabinofuranose; UDP-2,3-diacetamido-2,3-dideoxy-alpha-D-glucuronate; UDP-2,3-diacetamido-2,3-dideoxy-alpha-D-mannuronate; 1,6-Anhydro-N-acetyl-beta-muramate; UDP-2-acetamido-2,6-dideoxy-beta-L-arabino-hexos-4-ulose; UDP-4-amino-4,6-dideoxy-N-acetyl-beta-L-altrosamine; UDP-2,4-bis(acetamido)-2,4,6-trideoxy-beta-L-altropyranose; 2,4-Bis(acetamido)-2,4,6-trideoxy-beta-L-altropyranose; Pseudaminic acid; CMP-pseudaminic acid; UDP-N,N'-diacetylbacillosamine; UDP-2-acetamido-3-amino-2,3-dideoxy-alpha-D-glucuronate; UDP-2-acetamido-2-deoxy-alpha-D-ribo-hex-3-uluronate; N,N'-Diacetyllegionaminate; CMP-N,N'-diacetyllegionaminate; 2,4-Diacetamido-2,4,6-trideoxy-D-mannopyranose; GDP-4-amino-4,6-dideoxy-alpha-D-mannose; GDP-4-acetamido-4,6-dideoxy-alpha-D-mannose; 3-Deoxy-D-glycero-D-galacto-non-2-ulopyranosonate; N-Acetylmuramic acid alpha-1-phosphate; 3-Deoxy-D-glycero-D-galacto-non-2-ulopyranosonate 9-phosphate; CMP-3-deoxy-D-glycero-D-galacto-non-2-ulopyranosonate; alpha-D-Galactosamine 1-phosphate; UDP-N-acetyl-alpha-D-xylosamine

Name of this pathway: Amino sugar and nucleotide sugar metabolism - Myroides odoratimimus
KEGG pathway mod00520
Class: Metabolism > Carbohydrate metabolism

Modules complete in this genome
  GDP-Man biosynthesis, Fru-6P => GDP-Man (M01000)

Related pathways
  Glycolysis / Gluconeogenesis; Pentose and glucuronate interconversions; Fructose and mannose metabolism; Galactose metabolism; Ascorbate and aldarate metabolism; Starch and sucrose metabolism; Polyketide sugar unit biosynthesis; Acarbose and validamycin biosynthesis; Lipopolysaccharide biosynthesis; Peptidoglycan biosynthesis
